KBase model GCF_000196855.1, a genome-scale metabolic model of Leuconostoc gasicomitatum LMG 18811: subsystems with one or two reactions
The model file names no subsystems; reactions are grouped by the subsystem or pathway that their identifiers have in BiGG, VMH, KEGG or MetaCyc, so a group may be only a fragment of its pathway.

- S-Ribosylhomocysteine -> Homocysteine + 4-5-dihydroxy-2-3-pentanedione in the cytosol. S-ribosylhomocysteine lyase (EC 4.4.1.21), encoded by LEGAS_RS01905.
Subsystem: S-adenosyl-L-methionine cycle I

- D-Arabinose5-phosphate <-> D-Ribulose5-phosphate in the cytosol. D-arabinose-5-phosphate aldose-ketose-isomerase (EC 5.3.1.13), encoded by LEGAS_RS04665.
Subsystem: superpathway of (Kdo)2-lipid A biosynthesis

- H2O + PPi -> 2 Phosphate + H+ in the cytosol. diphosphate phosphohydrolase (EC 3.6.1.1), encoded by LEGAS_RS03960.
Subsystem: (aminomethyl)phosphonate degradation

- L-Serine + Homocysteine <-> H2O + Cystathionine in the cytosol. L-Serine hydro-lyase (adding homocysteine) (EC 4.2.1.22), encoded by LEGAS_RS00765.
Subsystem: Methionine Metabolism

- H2O + Phosphoenolpyruvate + D-Arabinose5-phosphate -> Phosphate + 3-Deoxy-D-manno-octulosonate8-phosphate in the cytosol. phosphoenolpyruvate:D-arabinose-5-phosphate C-(1-carboxyvinyl)transferase (phosphate-hydrolysing, 2-carboxy-2-oxoethyl-forming) (EC 2.5.1.55, 4.1.2.16), encoded by kdsA [LEGAS_RS04670].
- H2O + D-Glycero-D-manno-heptose1-7-bisphosphate -> Phosphate + D-Glycero-D-manno-heptose1-phosphate in the cytosol. D-glycero-beta-D-manno-heptose 1,7-bisphosphate 7-phosphohydrolase (EC 3.1.3.82), encoded by LEGAS_RS05145.
Subsystem: Lipopolysaccharide biosynthesis

- ATP + Acetate <-> ADP + Acetylphosphate in the cytosol. ATP:acetate phosphotransferase (EC 2.7.2.1, 2.7.2.15), encoded by LEGAS_RS05385 and LEGAS_RS07735.
- Phosphate + Acetyl-CoA <-> CoA + Acetylphosphate in the cytosol. acetyl-CoA:phosphate acetyltransferase (EC 2.3.1.8), encoded by pta [LEGAS_RS06220].
Subsystem: Taurine and hypotaurine metabolism

- Acetyl-CoA + Spermidine -> CoA + H+ + N1-Acetylspermidine in the cytosol. Spermidine acetyltransferase (EC 2.3.1.57), encoded by LEGAS_RS02765.
Subsystem: spermine and spermidine degradation I

- H2O [cytosol] -> H2O [extracellular space]. H2Ot5, no gene assigned.
Subsystem: Transport, Vacuolar

- H2O + Inositol 1-phosphate -> Phosphate + L-Inositol in the cytosol. 1D-myo-Inositol 1-phosphate phosphohydrolase (EC 3.1.3.25), encoded by LEGAS_RS04055.
- H2O + Inositol 4-phosphate -> Phosphate + L-Inositol in the cytosol. 1D-myo-Inositol 4-phosphate phosphohydrolase (EC 3.1.3.25), encoded by LEGAS_RS04055.
Subsystem: Inositol phosphate metabolism

- S-Dihydroorotate + Menaquinone 8 -> Orotate + Menaquinol 8 in the cytosol. dihydroorotic acid (menaquinone-8) (EC 1.3.3.1), encoded by LEGAS_RS05380 and LEGAS_RS04360.
Subsystem: Purine and Pyrimidine Biosynthesis

- Nicotinamide ribonucleotide [extracellular space] <-> Nicotinamide ribonucleotide [cytosol]. NMN permease, encoded by pnuC [LEGAS_RS06455].
Subsystem: Transport, Outer Membrane Porin

- Glycerol [cytosol] <-> Glycerol [extracellular space]. glycerol transport in/out via diffusion reversible, encoded by larD [LEGAS_RS06175].
Subsystem: glycerol degradation I

- Isopentenyldiphosphate + all-trans-Hexaprenyl diphosphate -> PPi + H+ + all-trans-Heptaprenyl diphosphate in the cytosol. trans-hexaprenyltranstransferase (EC 2.5.1.-, 2.5.1.30), encoded by LEGAS_RS08510.
Subsystem: Teichoic acid biosynthesis

- Glycerol-3-phosphate + strcoa -> CoA + 1-octadecanoyl-sn-glycerol 3-phosphate in the cytosol. acyl-CoA:sn-glycerol-3-phosphate 1-O-acyltransferase (EC 2.3.1.15), encoded by plsY [LEGAS_RS03945] and plsX [LEGAS_RS06725].
Subsystem: superpathway of phospholipid biosynthesis I (bacteria)

- ATP + NH3 + Undecaprenyl-diphospho-N-acetylmuramoyl-(N-acetylglucosamine)-L-alanyl-D-glutamyl-L-lysyl-D-alanyl-D-alanine -> ADP + Phosphate + H+ + Undecaprenyl-diphospho-N-acetylmuramoyl-(N-acetylglucosamine)-L-alanyl-D-glutaminyl-L-lysyl-D-alanyl-D-alanine in the cytosol. Undecaprenyl-diphospho-N-acetylmuramoyl-(N-acetylglucosamine)- (EC 6.3.1.2), encoded by glnA [LEGAS_RS03865].
Subsystem: Peptidoglycan Metabolism

- H2O + Benzamide -> NH3 + Benzoate in the cytosol. Acylamide aminohydrolase (EC 3.5.1.4), encoded by LEGAS_RS09635.
Subsystem: Aminobenzoate degradation

- H2O + Acetyl-CoA + Acetoacetyl-CoA -> CoA + H+ + HMG-CoA in the cytosol. acetyl-CoA:acetoacetyl-CoA C-acetyltransferase (thioester-hydrolysing, carboxymethyl-forming) (EC 2.3.3.10, 4.1.3.5), encoded by LEGAS_RS04480.
Subsystem: Synthesis and degradation of ketone bodies

- ATP + Lipoate <-> PPi + Lipoyl-AMP in the cytosol. ATP:lipoate adenylyltransferase (EC 2.7.7.63), encoded by lplA [LEGAS_RS06855].
Subsystem: Lipoic acid metabolism

- 2-Oxo-6-aminocaproate -> H2O + H+ + delta1-Piperideine-2-carboxylate in the cytosol. 6-Amino-2-oxohexanoate cyclation, no gene assigned.
Subsystem: Lysine degradation

- D-fructose-1,6-bisphosphate <-> Glycerone-phosphate + Glyceraldehyde3-phosphate in the cytosol. D-fructose-1,6-bisphosphate D-glyceraldehyde-3-phosphate-lyase (glycerone-phosphate-forming) (EC 4.1.2.13), encoded by fba [LEGAS_RS01325].
Subsystem: Methane metabolism

- H+ + H2CO3 <-> H2O + CO2 in the cytosol. carbonate hydro-lyase (carbon-dioxide-forming) (EC 4.2.1.1), encoded by LEGAS_RS08960.
Subsystem: Nitrogen metabolism

- Isopentenyldiphosphate + Farnesyldiphosphate -> PPi + H+ + trans,trans,cis-Geranylgeranyl diphosphate in the cytosol. Farnesyl diphosphate:Isopentenyl diphosphate farnesyl cistransferase (EC 2.5.1.-), encoded by LEGAS_RS05885.
Subsystem: rubber biosynthesis

- Phosphate + Propionyl-CoA <-> CoA + Propionyl phosphate in the cytosol. propanoyl-CoA:phosphate propanoyltransferase (EC 2.3.1.-, 2.3.1.222, 2.3.1.8), encoded by pta [LEGAS_RS06220].
- ATP + Propionate <-> ADP + Propionyl phosphate in the cytosol. ATP:propanoate phosphotransferase (EC 2.7.2.1, 2.7.2.15), encoded by LEGAS_RS05385 and LEGAS_RS07735.
Subsystem: Propanoate metabolism

- NAD + 6-Phospho-D-gluconate <-> NADH + CO2 + D-Ribulose5-phosphate in the cytosol. rxn11040 (EC 1.1.1.343, 1.1.1.44), encoded by gndA [LEGAS_RS04650] and gnd [LEGAS_RS06660].
Subsystem: heterolactic fermentation

- ADP [cytosol] + Phosphate [cytosol] + 4 H+ [extracellular space] <-> H2O [cytosol] + ATP [cytosol] + 3 H+ [cytosol]. F(1)-ATPase (EC 3.6.3.14, 7.1.2.2), encoded by atpA [LEGAS_RS08925] and LEGAS_RS08920 and atpD [LEGAS_RS08915] and atpH [LEGAS_RS08930] and LEGAS_RS08910.
Subsystem: ATP biosynthesis

- H2O + Salicin-6P -> D-glucose-6-phosphate + Saligenin in the cytosol. 6-phospho-beta-glucosidase, encoded by LEGAS_RS09395 and LEGAS_RS00755 and LEGAS_RS03105.
Subsystem: Carbohydrates and related molecules

- D-Lactate + Ubiquinone-8 -> Pyruvate + Ubiquinol-8 in the cytosol. D-lactate dehydrogenase (EC 1.1.-.-, 1.1.2.4, 1.1.5.-), encoded by LEGAS_RS00535 and LEGAS_RS07040 and dld [LEGAS_RS09355] and LEGAS_RS00260 and LEGAS_RS01625.
Subsystem: superpathway of methylglyoxal degradation

- L-Lysine [extracellular space] + H+ [extracellular space] <-> L-Lysine [cytosol] + H+ [cytosol]. L-lysine reversible transport via proton symport, encoded by LEGAS_RS01670.
- Ca2+ [extracellular space] + H+ [cytosol] -> Ca2+ [cytosol] + H+ [extracellular space]. calcium transport in/out via proton antiporter (EC 2.A.19.-.-), no gene assigned.
Subsystem: Transport, extracellular

- Phosphate + Trehalose 6-phosphate <-> D-glucose-6-phosphate + beta-D-Glucose 1-phosphate in the cytosol. trehalose 6-phosphate:phosphate b-D-glucosyltransferase (EC 2.4.1.216), encoded by LEGAS_RS01610.
Subsystem: trehalose degradation III

- NADH + H+ + Ubiquinone-8 -> NAD + Ubiquinol-8 in the cytosol. dihydronicotinamide adenine dinucleotide-coenzyme Q reductase (EC 1.6.5.2, 1.6.5.3, 1.6.5.9), encoded by LEGAS_RS07415.
Subsystem: aerobic respiration I (cytochrome c)

- NAD + CoA + ACTN <-> NADH + Acetyl-CoA + H+ + Acetaldehyde in the cytosol. acetyl-CoA:acetoin O-acetyltransferase (EC 2.3.1.190), encoded by LEGAS_RS06840 and LEGAS_RS06850 and lpdA [LEGAS_RS06835].
Subsystem: acetoin degradation

- Isopentenyldiphosphate + Geranylgeranyl diphosphate -> PPi + H+ + pendp in the cytosol. geranylgeranyl-diphosphate:isopentenyl-diphosphate transtransferase (EC 2.5.1.81), encoded by LEGAS_RS08510.
Subsystem: ophiobolin F biosynthesis

- Isopentenyldiphosphate + pendp -> PPi + H+ + all-trans-Hexaprenyl diphosphate in the cytosol. PPTT (EC 2.5.1.-, 2.5.1.33), encoded by LEGAS_RS08510.
Subsystem: Quinone Biosynthesis

- Homocysteine + S-Methyl-L-methionine <-> 2 L-Methionine + H+ in the cytosol. S-methylmethionine homocysteine transmethylase (EC 2.1.1.10), encoded by mmuM [LEGAS_RS06240].
Subsystem: L-methionine salvage from L-homocysteine

- H+ [extracellular space] + K+ [cytosol] <-> H+ [cytosol] + K+ [extracellular space]. potassium transport out via proton antiport (EC 2.A.37.-.-), encoded by LEGAS_RS09345 or LEGAS_RS09350.
Subsystem: Channel-type facilitator

- H2O + Acrylamide -> NH3 + Acrylate in the cytosol. AMID5 (EC 3.5.1.4), encoded by LEGAS_RS09635.
Subsystem: Styrene degradation

- AMP + Triphosphate <-> ADP + PPi in the cytosol. adenylate kinase (Inorganic triphosphate), encoded by LEGAS_RS08545.
Subsystem: Nucleotide Metabolism

- S-Dihydroorotate + Ubiquinone-8 -> Orotate + Ubiquinol-8 in the cytosol. (S)-dihydroorotate:quinone oxidoreductase (EC 1.3.3.1, 1.3.5.2), encoded by LEGAS_RS05380 and LEGAS_RS04360.
Subsystem: superpathway of histidine, purine, and pyrimidine biosynthesis

- H2O + Indole-3-acetamide -> NH3 + Indoleacetate in the cytosol. Indole-3-acetamide amidohydrolase (EC 3.5.1.4), encoded by LEGAS_RS09635.
Subsystem: Tryptophan metabolism

- NADP + D-glucose-6-phosphate <-> NADPH + H+ + 6-phospho-D-glucono-1-5-lactone in the cytosol. D-glucose-6-phosphate:NADP+ 1-oxidoreductase (EC 1.1.1.363, 1.1.1.49), encoded by zwf [LEGAS_RS00885].
Subsystem: pentose phosphate pathway (oxidative branch) I

- Phosphoenolpyruvate [cytosol] + CELB [extracellular space] <-> Pyruvate [cytosol] + cellobiose 6-phoshate [cytosol]. cellobiose transport via PEP:Pyr PTS, encoded by (LEGAS_RS03120 and celB [LEGAS_RS03130] and LEGAS_RS09045 and LEGAS_RS09030 and LEGAS_RS09390 and LEGAS_RS09025 and LEGAS_RS09380) or (LEGAS_RS03110 and LEGAS_RS09040 and LEGAS_RS09385).
Subsystem: Transport, periplasmatic

- 2-Hydroxymuconate -> 4-Oxalocrotonate in the cytosol. 4-oxalocrotonate tautomerase (EC 5.3.2.-, 5.3.2.6), encoded by LEGAS_RS03875.
Subsystem: Benzoate degradation

- ATP + CoA + Succinate -> ADP + Phosphate + Succinyl-CoA in the cytosol. Succinate:CoA ligase (ADP-forming) (EC 6.2.1.5), no gene assigned.
- NAD + Isocitrate -> NADH + CO2 + 2-Oxoglutarate in the cytosol. Isocitrate:NAD+ oxidoreductase (decarboxylating) (EC 1.1.1.286, 1.1.1.41), no gene assigned.
Subsystem: Citrate cycle (TCA cycle)

- Fumarate + 2-Demethylmenaquinol 8 -> Succinate + 2-Demethylmenaquinone 8 in the cytosol. fumarate reductase (EC 1.3.99.1), no gene assigned.
Subsystem: Citric Acid Cycle

- 2 Acetyl-CoA -> CoA + Acetoacetyl-CoA in the cytosol. Acetyl-CoA:acetyl-CoA C-acetyltransferase (EC 2.3.1.9), no gene assigned.
Subsystem: Fatty Acid Degradation

- NAD + CoA + 3MOP -> NADH + CO2 + 2-Methylbutyryl-CoA in the cytosol. (S)-3-methyl-2-oxopentanoate:NAD+ 2-oxidoreductase (CoA-methylbutanoylating) (EC 1.2.1.-, 1.2.1.25), no gene assigned.
Subsystem: L-isoleucine degradation I

- UDP-N-acetylglucosamine + Undecaprenylphosphate -> UMP + Undecaprenyl diphospho N-acetyl-glucosamine in the cytosol. UDP-N-acetyl-D-glucosamine:undecaprenyl-phosphate N-acetyl-D-glucosamine phosphotransferase (EC 2.7.8.33), no gene assigned.
Subsystem: enterobacterial common antigen biosynthesis

- L-Aspartate + Fumarate -> Succinate + H+ + Iminoaspartate in the cytosol. L-aspartate : fumarate oxidoreductase (deaminating) (EC 1.4.3.16), no gene assigned.
Subsystem: NAD de novo biosynthesis IV (anaerobic)

- NADH + H+ + Dimethylacryloyl-CoA -> NAD + Isovaleryl-CoA in the cytosol. acyl-CoA dehydrogenase (isovaleryl-CoA) (EC 1.3.99.10), no gene assigned.
- NAD + 2-Isopropylmalate -> NADH + CO2 + 4MOP in the cytosol. 3-isopropylmalate dehydrogenase, no gene assigned.
Subsystem: Valine, leucine, and isoleucine metabolism

- UDP-N-acetyl-D-mannosamine + Undecaprenyl diphospho N-acetyl-glucosamine -> UDP + N-Acetyl-beta-D-mannosaminyl-1,4-N-acetyl-D- glucosaminyldiphosphoundecaprenol in the cytosol. UDP-N-acetyl-D-mannosamine:N-acetyl-beta-D-glucosaminyldiphosphoundecaprenol beta-1,4-N-acetylmannosaminyltransferase (EC 2.4.1.187), no gene assigned.
Subsystem: poly(ribitol phosphate) wall teichoic acid biosynthesis I (B. subtilis)

- 16 NADPH + 15 H+ + Acetoacetyl-ACP + 7 Malonyl-acyl-carrierprotein- -> 8 H2O + 16 NADP + 7 CO2 + 7 ACP + Octadecanoyl-ACP in the cytosol. Fatty acid biosynthesis (n-C18:0), no gene assigned.
Subsystem: Fatty acid synthesis

- NADPH + H+ + 2-Aceto-2-hydroxybutanoate -> NADP + 2,3-Dihydroxy-3-methylvalerate in the cytosol. ketol-acid reductoisomerase (2-Acetolactate) (EC 1.1.1.86), no gene assigned.
Subsystem: superpathway of branched chain amino acid biosynthesis

- Pyruvate + L-Aspartate4-semialdehyde -> 2 H2O + H+ + Dihydrodipicolinate in the cytosol. L-Aspartate-4-semialdehyde hydro-lyase (adding pyruvate and cyclizing) (EC 4.2.1.52), no gene assigned.
Subsystem: L-lysine biosynthesis I

- NADPH + NH3 + 2 H+ + tetrahydrodipicolinate -> NADP + meso-2,6-Diaminopimelate in the cytosol. diaminopimelate dehydrogenase, no gene assigned.
Subsystem: Threonine and Lysine Metabolism